Insect hormone biosynthesis - Phyllopteryx taeniolatus (common seadragon)
KEGG pathway ptao00981
Organism: Phyllopteryx taeniolatus (common seadragon) (Eukaryotes > Animals > Fishes > other Teleostei)
Derived from the reference map by orthology, which does not show that the pathway is active here.
Class: Metabolism > Metabolism of terpenoids and polyketides

Reactions:
2-trans,6-trans-Farnesal => Farnesoic acid. 2-trans,6-trans-Farnesal + NAD+ + H2O <=> Farnesoic acid + NADH + H+ (R08146, EC 1.2.1.3). Catalysed by aldehyde dehydrogenase (NAD+): aldh16a1 (133465580), aldh3a2b (133466832), 133479626, 133482201.
Cholesterol => 7-Dehydrocholesterol. Cholesterol + Oxygen + NADH + H+ <=> 7-Dehydrocholesterol + NAD+ + 2 H2O (R11007, EC 1.14.19.21). Catalysed by cholesterol 7-desaturase: zgc:92275 (133490188).
Cholesterol => 7-Dehydrocholesterol. Cholesterol + Oxygen + NADPH + H+ <=> 7-Dehydrocholesterol + NADP+ + 2 H2O (R11008, EC 1.14.19.21). Catalysed by cholesterol 7-desaturase: zgc:92275.
